Linoleic acid metabolism - Larus michahellis (yellow-legged gull)
KEGG pathway lmic00591
Organism: Larus michahellis (yellow-legged gull) (Eukaryotes > Animals > Birds > other Neoaves)
Derived from the reference map by orthology, which does not show that the pathway is active here.
Only part of this genome's gene assignments is listed here.
Class: Metabolism > Lipid metabolism

## Reactions
Phosphatidylcholine => Linoleate. Phosphatidylcholine + H2O <=> 1-Acyl-sn-glycero-3-phosphocholine + Linoleate (R07064, EC 3.1.1.4). Catalysed by secretory phospholipase A2: 141732046, 141732047, 141732048, 141737834, PLA2G12A (141744084), PLA2G12B (141744654), PROCA1 (141746497), 141747627, PLA2G3 (141750752), PLA2G1B (141750781); phospholipase B1, membrane-associated: PLB1 (141740658); cytosolic phospholipase A2: 141741582, 141741583; calcium-independent phospholipase A2: PLA2G6 (141740448).
